Valine, leucine, and isoleucine metabolism in Cellvibrio japonicus Ueda107
Subsystem of EMBL GEMs Cellvibrio japonicus Ueda107, a genome-scale metabolic model of Cellvibrio japonicus Ueda107. It holds 16 reactions and 12 genes.
The model file names no subsystems; reactions are grouped by the subsystem or pathway that their identifiers have in BiGG, VMH, KEGG or MetaCyc, so a group may be only a fragment of its pathway.

- (R)-2,3-Dihydroxy-3-methylbutanoate -> 3-Methyl-2-oxobutanoate + H2O in the cytosol. Dihydroxy-acid dehydratase (2,3-dihydroxy-3-methylbutanoate) (EC 4.2.1.9), encoded by WP_012486157.1.
- 3-Methyl-2-oxobutanoate + Acetyl-CoA + H2O -> 3-Carboxy-3-hydroxy-4-methylpentanoate + Coenzyme A + H+ in the cytosol. 2-isopropylmalate synthase (EC 2.3.3.13), encoded by WP_041550771.1.
- 2-Isopropylmaleate + H2O <-> 3-Carboxy-3-hydroxy-4-methylpentanoate in the cytosol. 2-isopropylmalate hydratase (EC 4.2.1.33), encoded by WP_012487365.1 and WP_012487366.1.
- 2-Oxoglutarate + L-Valine <-> 3-Methyl-2-oxobutanoate + L-Glutamate in the cytosol. Valine transaminase (EC 2.6.1.6), encoded by WP_012486181.1.
- 3-Methyl-2-oxobutanoate + L-Alanine -> Pyruvate + L-Valine in the cytosol. Valine-pyruvate aminotransferase (EC 2.6.1.66), encoded by WP_012487880.1.
- 2-Oxobutanoate + H+ + Pyruvate -> (S)-2-Aceto-2-hydroxybutanoate + CO2 in the cytosol. 2-aceto-2-hydroxybutanoate synthase (EC 2.2.1.6), encoded by WP_012486341.1 and WP_041550999.1.
- (S)-2-Aceto-2-hydroxybutanoate + H+ + Nicotinamide adenine dinucleotide phosphate - reduced <-> (R)-2,3-Dihydroxy-3-methylpentanoate + Nicotinamide adenine dinucleotide phosphate in the cytosol. Ketol-acid reductoisomerase (2-Acetolactate) (EC 1.1.1.86), encoded by WP_012486344.1.
- (R)-2,3-Dihydroxy-3-methylpentanoate -> (S)-3-Methyl-2-oxopentanoate + H2O in the cytosol. Dihydroxy-acid dehydratase (2,3-dihydroxy-3-methylpentanoate) (EC 4.2.1.9), encoded by WP_012486157.1.
- 2-Oxoglutarate + L-Isoleucine <-> (S)-3-Methyl-2-oxopentanoate + L-Glutamate in the cytosol. Isoleucine transaminase (EC 2.6.1.42), encoded by WP_012486181.1.
- 4-Methyl-2-oxopentanoate + L-Glutamate -> 2-Oxoglutarate + L-Leucine in the cytosol. Leucine transaminase (irreversible) (EC 2.6.1.67), encoded by WP_012486181.1 or WP_012488479.1.
- H+ + 2 Pyruvate -> (S)-2-Acetolactate + CO2 in the cytosol. Acetolactate synthase (EC 2.2.1.6), encoded by WP_012486341.1 and WP_041550999.1.
- (R)-2,3-Dihydroxy-3-methylbutanoate + Nicotinamide adenine dinucleotide phosphate <-> (S)-2-Acetolactate + H+ + Nicotinamide adenine dinucleotide phosphate - reduced in the cytosol. Ketol-acid reductoisomerase (2,3-dihydroxy-3-methylbutanoate) (EC 1.1.1.86), encoded by WP_012486344.1.
- 3-Carboxy-2-hydroxy-4-methylpentanoate + Nicotinamide adenine dinucleotide -> 3-Carboxy-4-methyl-2-oxopentanoate + H+ + Nicotinamide adenine dinucleotide - reduced in the cytosol. 3-isopropylmalate dehydrogenase (EC 1.1.1.85), encoded by WP_012487367.1.
- 3-Carboxy-4-methyl-2-oxopentanoate + H+ -> 4-Methyl-2-oxopentanoate + CO2 in the cytosol. 2-Oxo-4-methyl-3-carboxypentanoate decarboxylation (EC 1.1.1.85), spontaneous (no gene).
- 3-Carboxy-2-hydroxy-4-methylpentanoate <-> 2-Isopropylmaleate + H2O in the cytosol. 3-isopropylmalate dehydratase (EC 4.2.1.33), encoded by WP_012487365.1 and WP_012487366.1.
- L-Threonine -> 2-Oxobutanoate + Ammonium in the cytosol. L-threonine deaminase (EC 4.3.1.19), encoded by WP_041550841.1.